L-proline degradation into L-glutamate in Kitasatospora cheerisanensis KCTC 2395

Class: Amino-acid degradation. Proteins placed by automatic annotation (unreviewed entries).

Sub-pathway: L-glutamate from L-proline
Step 1 of 2: proline dehydrogenase (EC 1.5.5.2). Genes: KCH_56070 (A0A066YNH0)
  L-proline + a quinone = (S)-1-pyrroline-5-carboxylate + a quinol + H(+) [RHEA:23784]
Step 2 of 2: L-glutamate gamma-semialdehyde dehydrogenase (EC 1.2.1.88). Genes: KCH_56060 (A0A066YXA8), KCH_30430 (A0A066YZ28)
  L-glutamate 5-semialdehyde + NAD(+) + H2O = L-glutamate + NADH + 2 H(+) [RHEA:30235]
